One subsystem of EMBL GEMs Balneola vulgaris DSM 17893, a genome-scale metabolic model of Balneola vulgaris DSM 17893: 3 reactions and 1 gene.
The model file names no subsystems; reactions are grouped by the subsystem or pathway that their identifiers have in BiGG, VMH, KEGG or MetaCyc, so a group may be only a fragment of its pathway.

reaction | equation | compartment | EC | gene rule | PMID
Glucan hydrolysis by beta-1,4- and beta-1,3 glucosidase | 249 H2O + Beta-1,3/1,4-glucan (Barley, n=1500, Glc beta1->3,4 Glc) => 250 Beta-1,3/1,4-glucan (Barley, n=6, Glc beta1->3,4 Glc) | extracellular space | - | WP_040368445.1 | -
Glucan hydrolysis by beta-1,4- and beta-1,3 glucosidase | 309 H2O + Beta-1,3/1,4-glucan (Barley, n=1500, Glc beta1->3,4 Glc) => 180 Beta-1,3/1,4-glucan (Barley, n=4, Glc beta1->3,4 Glc) + 130 Beta-1,3/1,4-glucan (Barley, n=6, Glc beta1->3,4 Glc) | extracellular space | - | WP_040368445.1 | -
Glucan hydrolysis by beta-1,4- and beta-1,3 glucosidase | 374 H2O + Beta-1,3/1,4-glucan (Barley, n=1500, Glc beta1->3,4 Glc) => 375 Beta-1,3/1,4-glucan (Barley, n=4, Glc beta1->3,4 Glc) | extracellular space | - | WP_040368445.1 | -

Subsystem: Glucan Metabolism